AGORA2 Citrobacter freundii ERR2221339: Fatty acid oxidation
Organism: Citrobacter freundii ERR2221339
10 reactions and 8 genes.

1. acetyl-CoA C-acyltransferase (butanoyl-CoA) (r) (ACACT2r), EC 2.3.1.16
   Acetyl-CoA + Butanoyl-CoA <-> 3-Oxohexanoyl-CoA + CoA  (cytosol)
   Genes: (ERR2221339.contigs.RAST.CDS.4811 or ERR2221339.contigs.RAST.CDS.106 or ERR2221339.contigs.RAST.CDS.3186) or (ERR2221339.contigs.RAST.CDS.4811 or ERR2221339.contigs.RAST.CDS.3186 or ERR2221339.contigs.RAST.CDS.2535 or ERR2221339.contigs.RAST.CDS.106)

2. acetyl-CoA C-acyltransferase (hexanoyl-CoA) (r) (ACACT3r), EC 2.3.1.16
   Acetyl-CoA + Hexanoyl-CoA (n-C6:0CoA) <-> 3-Oxooctanoyl-CoA + CoA  (cytosol)
   Genes: ERR2221339.contigs.RAST.CDS.4811 or ERR2221339.contigs.RAST.CDS.3186 or ERR2221339.contigs.RAST.CDS.106

3. acetyl-CoA C-acyltransferase (octanoyl-CoA) (r) (ACACT4r), EC 2.3.1.16
   Acetyl-CoA + Octanoyl-CoA (n-C8:0CoA) <-> 3-Oxodecanoyl-CoA + CoA  (cytosol)
   Genes: ERR2221339.contigs.RAST.CDS.4811 or ERR2221339.contigs.RAST.CDS.3186 or ERR2221339.contigs.RAST.CDS.106

4. acetyl-CoA C-acyltransferase (decanoyl-CoA) (r) (ACACT5r), EC 2.3.1.16
   Acetyl-CoA + Decanoyl-CoA (n-C10:0CoA) <-> 3-Oxododecanoyl-CoA + CoA  (cytosol)
   Genes: ERR2221339.contigs.RAST.CDS.4811 or ERR2221339.contigs.RAST.CDS.106 or ERR2221339.contigs.RAST.CDS.3186

5. acetyl-CoA C-acyltransferase (dodecanoyl-CoA) (r) (ACACT6r), EC 2.3.1.16
   Acetyl-CoA + Dodecanoyl-CoA (n-C12:0CoA) <-> 3-Oxotetradecanoyl-CoA + CoA  (cytosol)
   Genes: ERR2221339.contigs.RAST.CDS.4811 or ERR2221339.contigs.RAST.CDS.3186 or ERR2221339.contigs.RAST.CDS.106

6. acetyl-CoA C-acyltransferase (tetradecanoyl-CoA) (r) (ACACT7r), EC 2.3.1.16
   Acetyl-CoA + Tetradecanoyl-CoA (n-C14:0CoA) <-> 3-oxopalmitoyl-CoA(4-) + CoA  (cytosol)
   Genes: ERR2221339.contigs.RAST.CDS.4811 or ERR2221339.contigs.RAST.CDS.3186 or ERR2221339.contigs.RAST.CDS.106

7. Acetyl Coenzyme A Acp Transacylase (ACOATA), EC 2.3.1.38
   acyl carrier protein + Acetyl-CoA <-> Acetyl-ACP + CoA  (cytosol)
   Genes: ERR2221339.contigs.RAST.CDS.3476 and ERR2221339.contigs.RAST.CDS.3472

8. Butyrobetainyl-CoA conversion to crotonobetainyl-CoA (BBTCOAOX)
   gamma-butyrobetainyl-CoA + NAD+ <-> crotonobetainyl-CoA + H+ + NADH  (cytosol)

9. crotonobetainyl-CoA: carnitine CoA transferase (CRNCBCT), EC 2.8.3.21
   L-Carnitine + crotonobetainyl-CoA <-> L-Carnitinyl-CoA + crotonobetaine  (cytosol)
   Genes: ERR2221339.contigs.RAST.CDS.4106

10. Malonyl Coenzyme A-Acp Transacylase (MCOATA), EC 2.3.1.85
   acyl carrier protein + Malonyl-CoA <-> CoA + Malonyl-[acyl-carrier protein]  (cytosol)
   Genes: ERR2221339.contigs.RAST.CDS.3473

Genes: ERR2221339.contigs.RAST.CDS.4811, ERR2221339.contigs.RAST.CDS.106, ERR2221339.contigs.RAST.CDS.3186, ERR2221339.contigs.RAST.CDS.2535, ERR2221339.contigs.RAST.CDS.3476, ERR2221339.contigs.RAST.CDS.3472, ERR2221339.contigs.RAST.CDS.4106, ERR2221339.contigs.RAST.CDS.3473